# Virion - Ebolavirus, Lyssavirus and Morbillivirus - Rhinolophus ferrumequinum (greater horseshoe bat)
KEGG pathway rfq03265
Organism: Rhinolophus ferrumequinum (greater horseshoe bat) (Eukaryotes > Animals > Mammals > Chiroptera)
Genes are placed on KEGG's reference pathway by orthology. The organism may not use every step.
Class: Genetic Information Processing > Information processing in viruses

Genes:
NGFR (117013914): tumor necrosis factor receptor superfamily member 16 [K02583]
117014326: membrane cofactor protein-like isoform X1 [K04007]
117014597: membrane cofactor protein-like isoform X1 [K04007]
117014598: membrane cofactor protein-like isoform X1 [K04007]
117015037: LOW QUALITY PROTEIN: membrane cofactor protein-like [K04007]
CHRNA1 (117025506): acetylcholine receptor subunit alpha [K04803]
NCAM1 (117029956): neural cell adhesion molecule 1 isoform X1 [K06491]
NCAM2 (117038566): neural cell adhesion molecule 2 isoform X1 [K06491]
SLAMF1 (117015123): signaling lymphocytic activation molecule isoform X1 [K06536]
117037980: CD209 antigen-like protein 2 [K06563]
NECTIN4 (117014967): poliovirus receptor-related 4 [K06593]
ASGR1 (117012723): asialoglycoprotein receptor 1 [K10063]
NPC1 (117011884): NPC intracellular cholesterol transporter 1 isoform X1 [K12385]
FCGR2B (117014583): low affinity immunoglobulin gamma Fc region receptor II-b [K12560]
